Organism: Anabas testudineus. Proteins placed by automatic annotation (unreviewed entries).

Sub-pathway: nicotinamide D-ribonucleotide from 5-phospho-alpha-D-ribose 1-diphosphate and nicotinamide
Step 1 of 1: nicotinamide phosphoribosyltransferase (EC 2.4.2.12). Genes: ENSATEG00000000375.3 (A0A3Q1GYU2), ENSATEG00000029164.2 (A0A3Q1JTY3)
  beta-nicotinamide D-ribonucleotide + diphosphate = 5-phospho-alpha-D-ribose 1-diphosphate + nicotinamide + H(+) [RHEA:16149]

Sub-pathway: nicotinate D-ribonucleotide from nicotinate
Step 1 of 1: nicotinate phosphoribosyltransferase (EC 6.3.4.21). Genes: NAPRT (A0A3Q1H7X9)
  5-phospho-alpha-D-ribose 1-diphosphate + nicotinate + ATP + H2O = nicotinate beta-D-ribonucleotide + ADP + phosphate + diphosphate [RHEA:36163]

Sub-pathway: quinolinate from L-kynurenine
Step 1 of 3: kynurenine 3-monooxygenase (EC 1.14.13.9). Genes: KMO (A0A3Q1I2L0)
  L-kynurenine + NADPH + O2 + H(+) = 3-hydroxy-L-kynurenine + NADP(+) + H2O [RHEA:20545]
Step 2 of 3: kynureninase (EC 3.7.1.3). Genes: KYNU (A0A3Q1II63)
  L-kynurenine + H2O = anthranilate + L-alanine + H(+) [RHEA:16813]
  3-hydroxy-L-kynurenine + H2O = 3-hydroxyanthranilate + L-alanine + H(+) [RHEA:25143]
Step 2 of 3: kynureninase (EC 3.7.1.3). Genes: KYNU (A0A3Q1II22)
  3-hydroxy-L-kynurenine + H2O = 3-hydroxyanthranilate + L-alanine + H(+) [RHEA:25143]
  L-kynurenine + H2O = anthranilate + L-alanine + H(+) [RHEA:16813]
Step 3 of 3: 3-hydroxyanthranilate 3,4-dioxygenase (EC 1.13.11.6). Genes: HAAO (A0A3Q1I015)
  3-hydroxyanthranilate + O2 = (2Z,4Z)-2-amino-3-carboxymuconate 6-semialdehyde [RHEA:17953]

Sub-pathway: nicotinate D-ribonucleotide from quinolinate
Step 1 of 1: nicotinate-nucleotide diphosphorylase (carboxylating) (EC 2.4.2.19). Genes: QPRT (A0A3Q1H0K8)
  nicotinate beta-D-ribonucleotide + CO2 + diphosphate = quinolinate + 5-phospho-alpha-D-ribose 1-diphosphate + 2 H(+) [RHEA:12733]

Sub-pathway: deamido-NAD(+) from nicotinate D-ribonucleotide
Step 1 of 1: nicotinate-nucleotide adenylyltransferase (EC 2.7.7.18); nicotinamide-nucleotide adenylyltransferase (EC 2.7.7.1). Genes: NMNAT2 (A0A3Q1HQW3), NMNAT3 (A0A3Q1ITC8), NMNAT1 (A0A3Q1IUZ2)
  nicotinate beta-D-ribonucleotide + ATP + H(+) = deamido-NAD(+) + diphosphate [RHEA:22860]
  beta-nicotinamide D-ribonucleotide + ATP + H(+) = diphosphate + NAD(+) [RHEA:21360]

Sub-pathway: NAD(+) from deamido-NAD(+) (L-Gln route)
Step 1 of 1: NAD(+) synthase (glutamine-hydrolyzing) (EC 6.3.5.1). Genes: NADSYN1 (A0A3Q1ILN3)
  deamido-NAD(+) + L-glutamine + ATP + H2O = L-glutamate + AMP + diphosphate + NAD(+) + H(+) [RHEA:24384]

Pathway: NAD(+) biosynthesis (cofactor biosynthesis) in Anabas testudineus.
